Glyoxylate and dicarboxylate metabolism in Clostridium innocuum I46
Subsystem of AGORA2 Clostridium innocuum I46, a genome-scale metabolic model of Clostridium innocuum I46, version 2.01. It holds 4 reactions and 3 genes.

- glyoxylate + H2O + NAD+ => 2 H+ + NADH + oxalate(2-) in the cytosol. Glyoxylate Oxidase, encoded by Clostridium_innocuum_I46__.RAST.CDS.1889. MetaNetX MNXR100304.
- 2-phosphonatoglycolate(3-) + H2O => glycolate + phosphate in the cytosol. Phosphoglycolate Phosphatase (EC 3.1.3.18), encoded by Clostridium_innocuum_I46__.RAST.CDS.2283. MetaNetX MNXR4193.
- 2-Hydroxy-3-oxopropanoate + H+ + NADH => D-glycerate + NAD+ in the cytosol. tartronate semialdehyde reductase irreversible, encoded by Clostridium_innocuum_I46__.RAST.CDS.378.
- 2-Hydroxy-3-oxopropanoate + H+ + NADPH <=> D-glycerate + NADP+ in the cytosol. tartronate semialdehyde reductase, NADP (EC 1.1.1.60), encoded by Clostridium_innocuum_I46__.RAST.CDS.378. MetaNetX MNXR6034.